Pathway: GnRH secretion - Cricetulus griseus (Chinese hamster)
KEGG pathway cge04929
Organism: Cricetulus griseus (Chinese hamster) (Eukaryotes > Animals > Mammals > Rodents)
Derived from the reference map by orthology, which does not show that the pathway is active here.
Class: Organismal Systems > Endocrine system

Hypothalamic gonadotropin-releasing hormone (GnRH) neurons are key regulators of reproduction. They release GnRH into the portal circulation. In turn, GnRH stimulates the pituitary gland to secrete follicle-stimulating hormone and luteinizing hormone (LH) to regulate gonadal functions. Gonadal steroids provide feedback to regulate GnRH release. GnRH neurons express the kisspeptin receptor, GPR 54, and kisspeptins potently stimulate the release of GnRH by depolarising and inducing sustained action potential firing in GnRH neurons. It is also demonstrated that Kisspeptin-GPR54 system positively regulates the GnRH expression  with a time course consistent with activation of Akt and MAP kinase signaling pathways.

[Interactions and regulation (reference wiring, genes placed by orthology)]
Cacna1g/Cacna1h/100769169 [CACNA1I] is linked to Trpc1/Trpc4/Trpc5 (relation type not given).
Gabbr1/Gabbr2 is linked to Kcnj11 group (Kcnj11, Kcnj3, Kcnj6, Kcnj9, Kcnj5) (relation type not given).
Estradiol-17beta is linked to Kiss1 (relation type not given).
Kiss1 is linked to Kiss1r (relation type not given).
Kiss1r is linked to Gnaq/Gna11, Pik3r1 group (Pik3r1, Pik3r2, Pik3ca, Pik3cb, Pik3cd, 100774067 [PIK3R1_2_3]) and Arrb1/100750830 [ARRB] (relation type not given).
Gnaq/Gna11 is linked to Plcb1 group (Plcb1, Plcb3, Plcb2, Plcb4) (relation type not given).
Plcb1 group is linked to Diacylglycerol and D-myo-Inositol 1,4,5-trisphosphate (relation type not given).
Diacylglycerol is linked to Prkca/Prkcb/Prkcg, Trpc1/Trpc4/Trpc5 and Kcnj11 group (relation type not given).
Prkca/Prkcb/Prkcg is linked to Hras group (Hras, Kras, Nras, 100771078 [KRAS], 113837633 [KRAS], 113837935 [KRAS], 113837956 [KRAS], 113837960 [KRAS], 113838098 [KRAS], 113838146 [KRAS], 113838228 [KRAS], 113838326 [KRAS], 113838417 [KRAS], 113838488 [KRAS], 113838583 [KRAS], 113838653 [KRAS], 113838676 [KRAS], 113838679 [KRAS], 113838692 [KRAS], 113838722 [KRAS], 113838746 [KRAS], 113838796 [KRAS], 113838818 [KRAS], 113838871 [KRAS], 113838872 [KRAS], 113838876 [KRAS], 113838892 [KRAS], 113838898 [KRAS], 113838914 [KRAS], 113838921 [KRAS], 113838942 [KRAS], 113838943 [KRAS], 113839007 [KRAS], 113839011 [KRAS], 113839127 [KRAS], 118239746 [KRAS], 118239767 [KRAS], 118239768 [KRAS], 118239770 [KRAS], 118239801 [KRAS], 118239825 [KRAS]) and Kcnn1/Kcnn4/100761590 [KCNN2] (relation type not given).
Hras group is linked to Raf1 (relation type not given).
Raf1 is linked to Map2k1 group (Map2k1, Map2k2, 103158537 [MAP2K1], 113835540 [MAP2K1]) (relation type not given).
Map2k1 group is linked to Mapk3/Mapk1 (relation type not given).
D-myo-Inositol 1,4,5-trisphosphate is linked to Itpr1/Itpr2/100751775 [ITPR3] (relation type not given).
Itpr1/Itpr2/100751775 [ITPR3] is linked to Calcium cation (relation type not given).
Calcium cation is linked to Prkca/Prkcb/Prkcg (relation type not given).
Arrb1/100750830 [ARRB] is linked to Mapk3/Mapk1 (relation type not given).
Pik3r1 group is linked to Akt3/Akt2/Akt1 (relation type not given).
Testosterone is linked to Kiss1 (relation type not given).
Estradiol-17beta is linked to Esr2 and Gper1 (relation type not given).
Esr2 is linked to Cacna1g, Cacna1h and 100769169 [CACNA1I] (relation type not given).

[Genes]
Pik3ca (100689251): phosphatidylinositol 4,5-bisphosphate 3-kinase catalytic subunit alpha isoform isoform X1 [K00922; EC 2.7.1.153]
Pik3cb (100689252): phosphatidylinositol 4,5-bisphosphate 3-kinase catalytic subunit beta isoform isoform X2 [K00922; EC 2.7.1.153]
Pik3cd (100769225): phosphatidylinositol 4,5-bisphosphate 3-kinase catalytic subunit delta isoform isoform X2 [K00922; EC 2.7.1.153]
Pik3r1 (100750761): phosphatidylinositol 3-kinase regulatory subunit alpha isoform X1 [K02649]
Pik3r2 (100771181): phosphatidylinositol 3-kinase regulatory subunit beta isoform X2 [K02649]
100774067: phosphatidylinositol 3-kinase regulatory subunit gamma isoform X1 [K02649]
Prkca (100766006): protein kinase C alpha type isoform X2 [K02677; EC 2.7.11.13]
Hras (100773737): GTPase HRas isoform X2 [K02833]
Gper1 (100767871): G-protein coupled estrogen receptor 1 [K04246]
Raf1 (100769018): RAF proto-oncogene serine/threonine-protein kinase [K04366; EC 2.7.11.1]
Map2k1 (100689403): dual specificity mitogen-activated protein kinase kinase 1 [K04368; EC 2.7.12.2]
103158537: Unknown dual specificity mitogen-activated protein kinase kinase 1-like isoform X2 [K04368; EC 2.7.12.2]
113835540: dual specificity mitogen-activated protein kinase kinase 1-like isoform X1 [K04368; EC 2.7.12.2]
Map2k2 (100774204): dual specificity mitogen-activated protein kinase kinase 2 isoform X2 [K04369; EC 2.7.12.2]
Mapk3 (100753149): mitogen-activated protein kinase 3 isoform X2 [K04371; EC 2.7.11.24]
Mapk1 (100759514): mitogen-activated protein kinase 1 isoform X2 [K04371; EC 2.7.11.24]
100750830: beta-arrestin-2 isoform X2 [K04439]
Arrb1 (100754574): beta-arrestin-1 isoform X1 [K04439]
Akt3 (100752454): RAC-gamma serine/threonine-protein kinase [K04456; EC 2.7.11.1]
Akt2 (100768351): RAC-beta serine/threonine-protein kinase isoform X2 [K04456; EC 2.7.11.1]
Akt1 (100769460): RAC-alpha serine/threonine-protein kinase isoform X2 [K04456; EC 2.7.11.1]
Gabbr1 (100770643): gamma-aminobutyric acid type B receptor subunit 1 isoform X2 [K04615]
Gabbr2 (100771574): LOW QUALITY PROTEIN: gamma-aminobutyric acid type B receptor subunit 2 isoform X2 [K04615]
Gnaq (100689066): guanine nucleotide-binding protein G(q) subunit alpha [K04634]
Gna11 (100689065): guanine nucleotide-binding protein subunit alpha-11 [K04635]
Cacna1c (100754788): voltage-dependent L-type calcium channel subunit alpha-1C isoform X30 [K04850]
Cacna1d (100772497): voltage-dependent L-type calcium channel subunit alpha-1D isoform X1 [K04851]
Cacna1f (100757994): voltage-dependent L-type calcium channel subunit alpha-1F isoform X2 [K04853]
Cacna1g (100761932): voltage-dependent T-type calcium channel subunit alpha-1G isoform X9 [K04854]
Cacna1h (100762221): voltage-dependent T-type calcium channel subunit alpha-1H isoform X2 [K04855]
100769169: voltage-dependent T-type calcium channel subunit alpha-1I isoform X4 [K04856]
Cacna1s (100765508): voltage-dependent L-type calcium channel subunit alpha-1S isoform X5 [K04857]
Kcnn1 (100772046): small conductance calcium-activated potassium channel protein 1 isoform X2 [K04942]
100761590: small conductance calcium-activated potassium channel protein 2 isoform X2 [K04943]
Kcnn4 (100768359): intermediate conductance calcium-activated potassium channel protein 4 isoform X2 [K04945]
Hcn1 (100753109): potassium/sodium hyperpolarization-activated cyclic nucleotide-gated channel 1 isoform X2 [K04954]
Hcn2 (100751563): LOW QUALITY PROTEIN: potassium/sodium hyperpolarization-activated cyclic nucleotide-gated channel 2 isoform X2 [K04955]
Hcn3 (100772247): potassium/sodium hyperpolarization-activated cyclic nucleotide-gated channel 3 isoform X2 [K04956]
Itpr1 (100764450): inositol 1,4,5-trisphosphate receptor type 1 isoform X9 [K04958]
Itpr2 (100758965): inositol 1,4,5-trisphosphate receptor type 2 isoform X2 [K04959]
100751775: inositol 1,4,5-trisphosphate receptor type 3 isoform X3 [K04960]
Trpc1 (100689206): short transient receptor potential channel 1 isoform X1 [K04964]
Trpc4 (100770387): short transient receptor potential channel 4 isoform X2 [K04967]
Trpc5 (100754603): short transient receptor potential channel 5 [K04968]
Kcnj3 (100768536): G protein-activated inward rectifier potassium channel 1 [K04997]
Kcnj5 (100766874): G protein-activated inward rectifier potassium channel 4 [K04999]
Kcnj6 (100763599): G protein-activated inward rectifier potassium channel 2 [K05000]
Kcnj9 (100764245): G protein-activated inward rectifier potassium channel 3 [K05002]
Kcnj11 (100764690): ATP-sensitive inward rectifier potassium channel 11 isoform X2 [K05004]
Plcb1 (100751979): 1-phosphatidylinositol 4,5-bisphosphate phosphodiesterase beta-1 isoform X2 [K05858; EC 3.1.4.11]
Plcb3 (100760134): 1-phosphatidylinositol 4,5-bisphosphate phosphodiesterase beta-3 isoform X2 [K05858; EC 3.1.4.11]
Plcb2 (100760731): 1-phosphatidylinositol 4,5-bisphosphate phosphodiesterase beta-2 [K05858; EC 3.1.4.11]
Plcb4 (100770957): 1-phosphatidylinositol 4,5-bisphosphate phosphodiesterase beta-4 isoform X1 [K05858; EC 3.1.4.11]
Spp1 (100769547): osteopontin isoform X2 [K06250]
Kras (100763178): GTPase KRas isoform X4 [K07827]
100771078: Unknown GTPase KRas-like isoform X2 [K07827]
113837633: Unknown GTPase KRas-like isoform X1 [K07827]
113837935: Unknown GTPase KRas-like isoform X2 [K07827]
113837956: Unknown GTPase KRas-like [K07827]
113837960: Unknown GTPase KRas-like [K07827]
113838098: Unknown GTPase KRas-like [K07827]
113838146: Unknown GTPase KRas-like isoform X1 [K07827]
113838228: Unknown GTPase KRas-like isoform X1 [K07827]
113838326: Unknown GTPase KRas-like [K07827]
113838417: Unknown GTPase KRas-like isoform X1 [K07827]
113838488: Unknown GTPase KRas-like [K07827]
113838583: Unknown GTPase KRas-like isoform X1 [K07827]
113838653: Unknown GTPase KRas-like isoform X2 [K07827]
113838676: Unknown GTPase KRas-like [K07827]
113838679: Unknown GTPase KRas-like isoform X1 [K07827]
113838692: Unknown GTPase KRas-like [K07827]
113838722: Unknown GTPase KRas-like isoform X1 [K07827]
113838746: Unknown GTPase KRas-like [K07827]
113838796: Unknown GTPase KRas-like isoform X1 [K07827]
113838818: Unknown GTPase KRas-like [K07827]
113838871: Unknown GTPase KRas-like [K07827]
113838872: Unknown GTPase KRas-like [K07827]
113838876: Unknown GTPase KRas-like [K07827]
113838892: Unknown GTPase KRas-like [K07827]
113838898: Unknown GTPase KRas-like [K07827]
113838914: Unknown GTPase KRas-like [K07827]
113838921: Unknown GTPase KRas-like [K07827]
113838942: Unknown GTPase KRas-like isoform X1 [K07827]
113838943: Unknown GTPase KRas-like isoform X1 [K07827]
113839007: Unknown GTPase HRas-like isoform X1 [K07827]
113839011: Unknown GTPase KRas-like [K07827]
113839127: Unknown GTPase KRas-like [K07827]
118239746: Unknown GTPase KRas-like isoform X1 [K07827]
118239767: Unknown GTPase KRas-like isoform X1 [K07827]
118239768: Unknown GTPase KRas-like [K07827]
118239770: Unknown GTPase KRas-like [K07827]
118239801: Unknown GTPase KRas-like [K07827]
118239825: Unknown GTPase KRas-like isoform X1 [K07827]
Nras (100757614): GTPase NRas [K07828]
Kiss1r (100753032): kiSS-1 receptor isoform X2 [K08374]
Lhb (100689384): lutropin subunit beta precursor [K08521]
Cga (100689452): glycoprotein hormones alpha chain precursor [K08522]
Esr2 (100763291): estrogen receptor beta isoform X2 [K08551]
Prkcb (100760922): protein kinase C beta type isoform X2 [K19662; EC 2.7.11.13]
Prkcg (100762950): protein kinase C gamma type isoform X2 [K19663; EC 2.7.11.13]
Kiss1 (100762823): metastasis-suppressor KiSS-1 [K23140]
